EMBL GEMs Desulfopila aestuarii DSM 18488: Threonine and Lysine Metabolism
Organism: Desulfopila aestuarii DSM 18488
9 reactions and 10 genes.
The model file names no subsystems; reactions are grouped by the subsystem or pathway that their identifiers have in BiGG, VMH, KEGG or MetaCyc, so a group may be only a fragment of its pathway.

1. Aspartate kinase, EC 2.7.2.4
   L-Aspartate + ATP <-> 4-Phospho-L-aspartate + ADP  (cytosol)
   Genes: WP_073611629.1 or WP_073612221.1

2. Aspartate-semialdehyde dehydrogenase, EC 1.2.1.11
   L-Aspartate 4-semialdehyde + NADP+ + Phosphate <-> 4-Phospho-L-aspartate + H+ + NADPH  (cytosol)
   Genes: WP_073613542.1

3. L-allo-threonine dehydrogenase, EC 1.1.1.381
   L-Allo-threonine + NADP+ <-> L-2-Amino-3-oxobutanoate + H+ + NADPH  (cytosol)
   Genes: WP_073615294.1

4. Diaminopimelate epimerase, EC 5.1.1.7
   LL-2,6-Diaminoheptanedioate <-> Meso-2,6-Diaminoheptanedioate  (cytosol)
   Genes: WP_073611700.1

5. Diaminopimelate decarboxylase, EC 4.1.1.20
   Meso-2,6-Diaminoheptanedioate + H+ -> CO2 + L-Lysine  (cytosol)
   Genes: WP_073614792.1

6. Homoserine dehydrogenase (NADPH), EC 1.1.1.3
   L-Homoserine + NADP+ <-> L-Aspartate 4-semialdehyde + H+ + NADPH  (cytosol)
   Genes: WP_073613191.1

7. Dihydrodipicolinate synthase
   L-Aspartate 4-semialdehyde + Pyruvate -> 2,3-Dihydrodipicolinate + H+ + 2 H2O  (cytosol)
   Genes: WP_073611701.1

8. Dihydrodipicolinate reductase (NADPH), EC 1.3.1.26
   2,3-Dihydrodipicolinate + H+ + NADPH -> NADP+ + 2,3,4,5-Tetrahydrodipicolinate  (cytosol)
   Genes: WP_073611702.1

9. Threonine synthase, EC 4.2.3.1
   H2O + O-Phospho-L-homoserine -> Phosphate + L-Threonine  (cytosol)
   Genes: WP_073613810.1

Genes: WP_073613542.1, WP_073611629.1, WP_073612221.1, WP_073615294.1, WP_073614792.1, WP_073611700.1, WP_073611702.1, WP_073611701.1, WP_073613191.1, WP_073613810.1